Amino acid metabolism > biosynthesis > serine family > cysteine
Petunia axillaris, MapMan bin assignment (PLAZA 5.0)

Identifier: 4.1.4.2
Parent bin: Amino acid metabolism > biosynthesis > serine family
Child terms with annotated genes: Amino acid metabolism > biosynthesis > serine family > cysteine > serine O-acetyltransferase (SAT) (5); Amino acid metabolism > biosynthesis > serine family > cysteine > O-acetylserine sulfydrylase (OASS) (2)

Amino acid metabolism > biosynthesis > serine family > cysteine > serine O-acetyltransferase (SAT) (5):
Peaxi162Scf00079g00143 Peaxi162Scf00285g00073 Peaxi162Scf00498g00131 Peaxi162Scf00515g00045 Peaxi162Scf01183g00139

Amino acid metabolism > biosynthesis > serine family > cysteine > O-acetylserine sulfydrylase (OASS) (2):
Peaxi162Scf00092g00099, Peaxi162Scf00075g01326
